Selenocysteinyl-tRNA(Sec) biosynthesis in Mixta gaviniae

Class: Aminoacyl-tRNA biosynthesis. Proteins placed by automatic annotation (unreviewed entries).

Sub-pathway: L-seryl-tRNA(Sec) from L-serine and tRNA(Sec)
Step 1 of 1: serine--tRNA ligase (EC 6.1.1.11). Genes: serS (C2E15_07595, A0A2L0IEC2)
  tRNA(Sec) + L-serine + ATP = L-seryl-tRNA(Sec) + AMP + diphosphate + H(+) [RHEA:42580]
  tRNA(Ser) + L-serine + ATP = L-seryl-tRNA(Ser) + AMP + diphosphate + H(+) [RHEA:12292]

Sub-pathway: selenocysteinyl-tRNA(Sec) from L-seryl-tRNA(Sec) (bacterial route)
Step 1 of 1: L-seryl-tRNA(Sec) selenium transferase (EC 2.9.1.1). Genes: selA (C2E15_00705, A0A2L0IAY2)
  L-seryl-tRNA(Sec) + selenophosphate + H(+) = L-selenocysteinyl-tRNA(Sec) + phosphate [RHEA:22728]
